# LOC104805466 targets

Organism: Tarenaya hassleriana
Source: PlantRegMap
Method: promoter scan with the factor's binding motif, no further support

Genes with the motif in their promoter (725):
LOC104813340, LOC104815233, LOC104806468, LOC104800702, LOC104827372, LOC104822223, LOC104807502, LOC104807738, LOC104818369, LOC104815312, LOC104802525, LOC104805029, LOC104814848, LOC104814415, LOC104811156, LOC104822219, LOC104811136, LOC104823577, LOC104815334, LOC104825096, LOC104817721, LOC104825865, LOC104806634, LOC104804617, LOC104805892,
LOC104803665, LOC104822228, LOC104819773, LOC104827316, LOC104801689, LOC104816743, LOC104805584, LOC104827545, LOC104820968, LOC104804273, LOC104801350, LOC104821354, LOC104816538, LOC104821465, LOC104802988, LOC104804066, LOC104801887, LOC104804198, LOC104806139, LOC104801587, LOC104801454, LOC104811155, LOC104813866, LOC104811655, LOC104819390,
LOC104818689, LOC104808946, TRNAK-CUU, LOC104809659, LOC104807012, LOC104823481, LOC104799424, LOC104811426, LOC104813774, LOC104812564, LOC104812255, LOC104825372, LOC104809788, LOC104806147, LOC104803763, LOC104811912, LOC104820232, LOC104813083, LOC104824195, LOC104807679, LOC104800517, LOC104809697, LOC104807495, LOC104811499, LOC104809708,
LOC104812700, LOC104803406, LOC104827004, LOC104803348, LOC104806626, LOC104824818, LOC104798574, LOC104808818, LOC104822733, LOC104816978, LOC104823778, LOC104824674, LOC104806730, LOC104799142, LOC104804060, LOC104821362, LOC104816658, LOC104814414, LOC104808592, LOC104818233, LOC104819175, TRNAL-UAA, LOC104816645, LOC104801678, TRNAP-AGG,
LOC104817110, LOC104822538, LOC104800297, LOC104801808, LOC104822523, LOC104820401, LOC104805271, LOC104813780, LOC104819647, LOC104803710, LOC104807522, LOC104809562, LOC104818603, LOC104801213, LOC104802655, LOC104820867, LOC104815395, LOC104814089, LOC104821232, LOC104799227, LOC104825545, LOC104799936, LOC104804049, LOC104825564, LOC104811297,
LOC104823895, LOC104826983, LOC104825007, LOC104799030, LOC104821157, LOC104819674, LOC104817754, LOC104818090, LOC104808502, LOC104817555, LOC104820209, LOC104815029, LOC104798923, LOC104815816, LOC104816414, LOC104815195, LOC104800835, LOC104805901, LOC104806278, LOC104807145, LOC104811139, LOC104806731, LOC104826923, LOC104820309, LOC104819370,
LOC104810401, LOC104801602, LOC104805185, LOC104824940, LOC104821315, LOC104825656, LOC104816174, LOC104814708, LOC104800020, LOC104812776, LOC104799740, LOC104801291, LOC104813492, LOC104811631, LOC104826264, LOC104814069, LOC104827621, LOC104798653, LOC104806647, LOC104811622, LOC104815111, LOC104817258, LOC104801686, LOC104814679, LOC104822730,
LOC104806779, LOC104821688, LOC104820438, LOC104808613, LOC104820811, LOC104800202, LOC104826951, LOC104800147, LOC104800775, LOC104802339, LOC104806428, LOC104824312, LOC104819249, LOC104801805, LOC104814942, LOC104824375, LOC104825820, LOC104824744, LOC104821590, LOC104824929, LOC104800889, LOC104804221, LOC104822670, LOC104802567, LOC104819909,
LOC104818103, LOC104827399, LOC104826234, LOC104811358, LOC104827081, LOC104819749, LOC104808037, LOC104824332, LOC104814958, LOC104818451, LOC104825887, LOC104807063, LOC104800656, LOC104805740, LOC104812729, LOC104801343, LOC104826201, LOC104815155, LOC104799194, LOC104817092, LOC104816079, LOC104807638, LOC104821662, LOC104824268, LOC104819812,
LOC104813111, LOC104821788, LOC104818222, LOC104814006, LOC104800727, LOC104798594, LOC104807927, LOC104826954, LOC104820139, LOC104825592, LOC104819907, LOC104812395, LOC104810596, LOC104818736, LOC104801690, LOC104825417, LOC104811956, LOC104815419, LOC104803415, LOC104803026, LOC104824887, LOC104805657, LOC104804477, LOC104827699, LOC104804532,
LOC104818425, LOC104825744, LOC104817786, LOC104815472, LOC104819275, LOC104799606, LOC104799453, LOC104820584, LOC104821501, LOC104803427, LOC104826295, LOC104823053, LOC104811947, LOC104807011, LOC104825516, LOC104805501, LOC104809173, LOC104807637, LOC104811660, LOC104821462, LOC104821993, LOC104805809, LOC104814184, LOC104826196, LOC104826012,
LOC104803984, LOC104825651, LOC104820991, LOC104811811, LOC104821787, LOC104817259, LOC104824672, LOC104812853, LOC104823442, LOC104808617, LOC104802766, LOC104820786, LOC104823687, LOC104825697, LOC104804544, LOC104808282, LOC104826865, LOC104816839, LOC104825126, LOC104808060, LOC104825889, LOC104815819, LOC104821659, LOC104813390, LOC104809287,
LOC104816667, LOC104807364, LOC104813248, LOC104821426, LOC104814110, LOC104807883, LOC104809988, LOC104814939, LOC104819123, LOC104815333, LOC104821108, LOC104804596, LOC104799237, LOC104816364, LOC104818951, LOC104825838, LOC104807625, LOC104806186, LOC104803934, LOC104803926, LOC104800789, LOC104812783, LOC104811591, LOC104801478, LOC104815824,
LOC104799557, LOC104817850, LOC104809612, LOC104827751, LOC104801154, LOC104812105, LOC104823508, LOC104805997, LOC104824591, LOC104819669, LOC104827551, LOC104810963, LOC104824180, LOC104824971, LOC104801442, LOC104801320, LOC104801817, LOC104826443, LOC104803553, LOC104812321, LOC104807340, LOC104817517, LOC104803535, LOC104799127, LOC104820155,
LOC104810610, LOC104799506, LOC104808111, LOC104827024, LOC104800055, LOC104805972, LOC104825344, LOC104819685, LOC104798681, LOC104809601, LOC104809286, LOC104827710, LOC104823226, LOC104825552, LOC104825472, LOC104800303, TRNAV-AAC, LOC104807125, LOC104802469, LOC104826298, LOC104803124, LOC104821266, LOC104814864, LOC104806522, LOC104810094,
LOC104820308, LOC104815391, LOC104813526, LOC104802192, LOC104824592, LOC104807762, LOC104808311, LOC104820448, LOC104809038, TRNAP-UGG, LOC104803233, LOC104801337, LOC104824225, LOC104820979, LOC104801759, LOC104804526, LOC104809037, LOC104806142, LOC104816725, LOC104823407, LOC104817181, LOC104820199, LOC104824648, LOC104816726, LOC104827361,
LOC104807494, LOC104825604, LOC104805467, LOC104819392, LOC104814241, LOC104823025, LOC104810609, LOC104825594, LOC104816170, LOC104812528, LOC104804342, TRNAP-CGG, LOC104801924, LOC104811135, LOC104799072, LOC104824565, LOC104812836, LOC104820618, LOC104822180, LOC104802217, LOC104813114, LOC104805244, LOC104803598, LOC104825244, LOC104818285,
LOC104819748, LOC104821648, LOC104813246, LOC104800961, LOC104806457, LOC104812916, LOC104825553, LOC104799251, LOC104821291, LOC104815872, LOC104812789, LOC104813189, LOC104827523, LOC104820138, LOC104822208, LOC104803969, LOC104803516, LOC104826861, LOC104813196, LOC104814453, LOC104807118, LOC104824485, LOC104821785, LOC104826340, LOC104801923,
LOC104802751, LOC104805662, LOC104819683, LOC104801957, LOC104817748, LOC104827584, LOC104806561, LOC104819140, LOC104820088, LOC104826392, LOC104809088, LOC104817312, LOC104812672, LOC104819766, LOC104820030, LOC104805922, LOC104802187, LOC104813106, LOC104823354, LOC104825547, LOC104825134, LOC104812154, LOC104808212, LOC104810097, LOC104826710,
LOC104820480, LOC104817073, LOC104814874, LOC104815219, LOC104800679, LOC104807836, LOC104817442, LOC104813168, LOC104827546, LOC104804960, LOC104817533, LOC104826480, LOC104823119, LOC104821642, LOC104807472, LOC104815204, LOC104802402, LOC104806662, LOC104826603, LOC104817227, LOC104817799, LOC104799700, LOC104818809, LOC104825556, LOC104808242,
LOC104803052, LOC104802996, LOC104816484, LOC104820489, LOC104822186, LOC104808715, LOC104798513, LOC104822087, LOC104819527, LOC104808445, LOC104814831, LOC104826958, LOC104807730, LOC104809393, LOC104821641, LOC104806183, LOC104817095, LOC104801463, LOC104824683, LOC104821339, LOC104802415, LOC104823100, LOC104817738, LOC104814637, LOC104822594,
LOC104799392, LOC104819967, LOC104820257, LOC104799765, LOC104825841, LOC104813426, LOC104805073, LOC104826190, LOC104817242, LOC104821963, LOC104807451, LOC104818370, LOC104807408, LOC104814965, LOC104803269, LOC104802478, LOC104802889, LOC104799745, LOC104822303, LOC104799627, LOC104820031, LOC104826483, LOC104810920, LOC104811272, LOC104810150,
LOC104799263, LOC104821995, LOC104815930, LOC104800117, LOC104808196, LOC104822882, LOC104806819, LOC104805374, LOC104821841, LOC104826135, LOC104800193, LOC104809200, LOC104804951, LOC104806988, LOC104817102, LOC104798745, LOC104815269, LOC104824459, LOC104801460, LOC104819613, LOC104805383, LOC104817810, LOC104802492, TRNAG-GCC, LOC104812296,
LOC104803606, LOC104807354, LOC104805551, LOC104827482, LOC104809177, LOC104822807, LOC104823937, LOC104800267, LOC104803025, LOC104800503, LOC104807839, LOC104802814, LOC104823993, LOC104816646, LOC104817778, LOC104817942, LOC104799639, LOC104817265, LOC104814041, LOC104825879, LOC104798588, LOC104801152, LOC104800342, LOC104814943, LOC104805576,
LOC104826984, LOC104814925, LOC104804439, LOC104806092, LOC104818487, LOC104804378, LOC104819432, LOC104810892, LOC104814659, LOC104816418, LOC104818560, LOC104806638, LOC104826908, LOC104813985, LOC104810661, LOC104816925, LOC104800272, LOC104811060, LOC104804013, LOC104826378, LOC104798377, LOC104801841, LOC104803182, LOC104807088, LOC104798493,
LOC104817260, LOC104825554, LOC104802293, LOC104800680, LOC104808473, LOC104806057, LOC104814945, LOC104802466, LOC104806714, LOC104827572, LOC104811523, LOC104812153, LOC104798425, LOC104823487, LOC104823338, LOC104811137, LOC104814873, LOC104806835, LOC104800658, LOC104798441, LOC104826006, LOC104801627, LOC104813861, LOC104807991, LOC104813802,
LOC104802133, LOC104803529, LOC104809707, LOC104804457, LOC104801778, LOC104825669, LOC104827581, LOC104798570, LOC104820319, LOC104802453, LOC104813798, LOC104807305, LOC104825491, LOC104802157, LOC104801319, LOC104816634, LOC104821117, LOC104806648, LOC104806035, LOC104810257, LOC104819469, LOC104810572, LOC104809145, LOC104821790, LOC104822631,
LOC104807740, LOC104818688, LOC104809702, LOC104800349, LOC104800290, LOC104816543, LOC104821010, LOC104811314, LOC104826679, LOC104816366, LOC104800460, LOC104818049, LOC104817470, LOC104822545, LOC104821156, LOC104807269, LOC104810461, LOC104805370, LOC104815042, LOC104811927, LOC104820441, LOC104818166, LOC104801445, LOC104821970, LOC104814482,
TRNAG-UCC, LOC104813525, TRNAQ-CUG, LOC104817469, LOC104808884, LOC104826721, LOC104818976, LOC104809818, LOC104816062, LOC104819855, LOC104815897, LOC104810931, LOC104802803, LOC104823162, LOC104816883, LOC104822161, LOC104805939, LOC104807058, LOC104816776, LOC104805291, LOC104806153, LOC104821355, LOC104818585, LOC104818154, LOC104810199

Product: transcription factor MYB30
